Organism: Fusarium pseudoanthophilum. Proteins placed by automatic annotation (unreviewed entries).

Sub-pathway: CDP-diacylglycerol from sn-glycerol 3-phosphate
Step 3 of 3: phosphatidate cytidylyltransferase (EC 2.7.7.41). Genes: FPANT_2105 (A0A8H5PPV0)
  a 1,2-diacyl-sn-glycero-3-phosphate + CTP + H(+) = a CDP-1,2-diacyl-sn-glycerol + diphosphate [RHEA:16229]

Not placed at a step:
Other members. Genes: FPANT_6030 (A0A8H5P475)

Pathway: CDP-diacylglycerol biosynthesis (phospholipid metabolism) in Fusarium pseudoanthophilum.
